A KEGG organism pathway
Organism: Gimesia panareensis (Prokaryotes > Bacteria > Planctomycetota > Gimesia)
The steps and any description are KEGG's general ones. This genome's genes are matched to them by orthology.

## Genes
htpG (Pan110_32200): molecular chaperone HtpG [K04079]
hspA_1 (Pan110_14430): HSP20 family protein [K13993]
Pan110_33480: HSP20 family protein [K13993]
hspA_2 (Pan110_33490): HSP20 family protein [K13993]
hspA_3 (Pan110_37820): HSP20 family protein [K13993]
hspA_4 (Pan110_39100): HSP20 family protein [K13993]
hspA_5 (Pan110_40290): HSP20 family protein [K13993]
hspA_6 (Pan110_57350): HSP20 family protein [K13993]

The pathway described above: Protein processing in endoplasmic reticulum - Gimesia panareensis
KEGG pathway gpn04141
Class: Genetic Information Processing > Folding, sorting and degradation

The endoplasmic reticulum (ER) is a subcellular organelle where proteins are folded with the help of lumenal chaperones. Newly synthesized peptides enter the ER via the sec61 pore and are glycosylated. Correctly folded proteins are packaged into transport vesicles that shuttle them to the Golgi complex. Misfolded proteins are retained within the ER lumen in complex with molecular chaperones. Proteins that are terminally misfolded bind to BiP and are directed toward degradation through the proteasome in a process called ER-associated degradation (ERAD). Accumulation of misfolded proteins in the ER causes ER stress and activates a signaling pathway called the unfolded protein response (UPR). In certain severe situations, however, the protective mechanisms activated by the UPR are not sufficient to restore normal ER function and cells die by apoptosis.
